Gut microbiome atlas model msp_0281: Pentose and glucuronate interconversions
Organism: Catenibacterium sp. CAG:290 (metagenomic species pangenome msp_0281)
13 reactions.
The model file names no subsystems; reactions are grouped by the subsystem or pathway that their identifiers have in BiGG, VMH, KEGG or MetaCyc, so a group may be only a fragment of its pathway.

1. 2,5-dioxopentanoate:NADP+ 5-oxidoreductase, EC 1.2.1.26
   H2O + NADP + 2,5-Dioxopentanoate → NADPH + 2-Oxoglutarate + 2 H+  (cytosol)

2. UDPglucose:NAD+ oxidoreductase, EC 1.1.1.22
   H2O + 2 NAD + UDP-glucose → 2 NADH + 3 H+ + UDPglucuronate  (cytosol)

3. D-xylose:NAD+ 1-oxidoreductase, EC 1.1.1.175, 1.1.1.121
   NAD + Xylose ⇌ NADH + H+ + D-Xylonolactone  (cytosol)

4. D-xylose:NADP+ 1-oxidoreductase, EC 1.1.1.179
   NADP + Xylose ⇌ NADPH + H+ + D-Xylonolactone  (cytosol)

5. L-Arabinose ketol-isomerase, EC 5.3.1.4
   L-Arabinose ⇌ L-Ribulose  (cytosol)

6. ATP:L-rhamnulose 1-phosphotransferase, EC 2.7.1.5
   ATP + L-Lyxulose ⇌ ADP + L-Xylulose 1-phosphate  (cytosol)

7. D-Mannonate:NAD+ 5-oxidoreductase, EC 1.1.1.57
   NAD + D-Mannonate ⇌ NADH + H+ + D-Fructuronate  (cytosol)

8. 3-Dehydro-L-gulonate:NAD+ 2-oxidoreductase, EC 1.1.1.130
   NADH + H+ + 2,3-Dioxo-L-gulonate → NAD + 3-Dehydro-L-gulonate  (cytosol)

9. 3-Dehydro-L-gulonate:NADP+ 2-oxidoreductase, EC 1.1.1.130
   NADPH + H+ + 2,3-Dioxo-L-gulonate → NADP + 3-Dehydro-L-gulonate  (cytosol)

10. D-mannonate hydro-lyase, EC 4.2.1.8
   D-Mannonate → H2O + 2-keto-3-deoxygluconate  (cytosol)

11. D-arabinitol:NADP+ oxidoreductase, EC 1.1.1.287
   NADPH + H+ + D-Lyxulose → NADP + D-Lyxitol  (cytosol)

12. D-arabinitol:NADP+ oxidoreductase, EC 1.1.1.287
   NADP + D-Lyxitol ⇌ NADPH + H+ + D-Ribulose  (cytosol)

13. beta-D-Glucuronoside glucuronosohydrolase, EC 3.2.1.31
   H2O + Glucuronide → Alcohol + Glucuronate  (cytosol)